2885351.3 (emmamglass/ProbioticsAndWomensHealth): Riboflavin metabolism
Organism: Hominisplanchenecus faecis
10 reactions and 14 genes.
The model file names no subsystems; reactions are grouped by the subsystem or pathway that their identifiers have in BiGG, VMH, KEGG or MetaCyc, so a group may be only a fragment of its pathway.
The model names genes by KEGG entries, such as bif:N288_07445. These are probably homologs, not this organism's own genes.

reaction | equation | compartment | EC | gene rule | PMID
rxn31834_c: 5-amino-6-(5-phosphoribitylamino)uracil phosphatase | 5-Amino-6--5-phosphoribitylaminouracil + H2O => 4--1-D-Ribitylamino-5-aminouracil + Phosphate | cytosol | 3.1.3.-, 3.1.3.104 | bif:N288_07445 or fpn:ABE65_007360 or cdj:BFC22_05320 or erm:EYR00_04730 or pchi:PC41400_25605 or bfx:BC359_08495 or vil:CFK37_00655 | -
rxn32021_c: 5-amino-6-(D-ribitylamino)uracil butanedionetransferase | 3-4-dihydroxy-2-butanone4-phosphate + 4--1-D-Ribitylamino-5-aminouracil => 6-7-Dimethyl-8--1-D-ribityllumazine + 2 H2O + Phosphate + H+ | cytosol | 2.5.1.78 | rum:CK1_04900 | -
rxn32591_c: 6,7-Dimethyl-8-(1-D-ribityl)lumazine:6,7-dimethyl-8-(1-D-ribityl) | H+ + 2 6-7-Dimethyl-8--1-D-ribityllumazine => Riboflavin + 4--1-D-Ribitylamino-5-aminouracil | cytosol | 2.5.1.9 | rum:CK1_04880 | -
rxn32424_c: ATP:riboflavin 5'-phosphotransferase | Riboflavin + ATP <=> FMN + ADP | cytosol | 2.7.1.26 | bpro:PMF13cell1_03001 or sbr:SY1_23010 | -
rxn33129_c: ATP:FMN adenylyltransferase | ATP + FMN => FAD + PPi | cytosol | 2.7.7.2 | bpro:PMF13cell1_03001 or sbr:SY1_23010 | -
rxn38689_c: Fmn Hydrolase | H2O + FMN => Phosphate + H+ + Riboflavin | cytosol | 3.1.3.-, 3.1.3.102, 3.1.3.2 | cdj:BFC22_05320 or erm:EYR00_04730 or sht:KO02_16875 | -
rxn33143_c: 5-Amino-6-(5-Phosphoribitylamino)Uracil:Nadp+ 1'-Oxidoreductase | NADP + 5-Amino-6--5-phosphoribitylaminouracil <=> NADPH + H+ + 5-Amino-6--5-phosphoribosylaminouracil | cytosol | 1.1.1.193 | blab:EYS05_13895 | -
rxn32814_c: 3,4-Dihydroxy-2-butanone 4-phosphate synthase | D-Ribulose5-phosphate => Formate + H+ + 3-4-dihydroxy-2-butanone4-phosphate | cytosol | 4.1.99.12 | rum:CK1_04890 | -
rxn32287_c: GTP 7,8-8,9-dihydrolase (diphosphate-forming) | 3 H2O + GTP => PPi + Formate + 3 H+ + 2,5-Diamino-6-(5'-phosphoribosylamino)-4-pyrimidineone | cytosol | 3.5.4.25 | rum:CK1_04890 | -
rxn32932_c: 2,5-Diamino-6-hydroxy-4-(5-phosphoribosylamino)-pyrimidine 2-aminohydrolase | 2,5-Diamino-6-(5'-phosphoribosylamino)-4-pyrimidineone + H2O + H+ => 5-Amino-6--5-phosphoribosylaminouracil + NH3 | cytosol | 3.5.4.26 | blab:EYS05_13895 | -

Genes: bif:N288_07445, fpn:ABE65_007360, cdj:BFC22_05320, erm:EYR00_04730, pchi:PC41400_25605, bfx:BC359_08495, vil:CFK37_00655, rum:CK1_04900, bpro:PMF13cell1_03001, sbr:SY1_23010, blab:EYS05_13895, sht:KO02_16875, rum:CK1_04880, rum:CK1_04890